# leiomyomatosis

Organism: Mus musculus
Source: Rat Genome Database disease ontology annotations
Evidence codes: ISO sequence orthology

A leiomyoma that is multiple and diffuse.

Genes annotated directly (1):
- Cd44 (CD44 antigen): ISO PMID:15762960

Further genes annotated to more specific terms (2):
Ptch1, Fh1

Identifier: DOID:5138
Synonyms: leiomyomatoses
Parent terms: is a leiomyoma
Child terms with annotated genes: Hereditary Leiomyomatosis and Renal Cell Cancer (2)
